Cell cycle organisation > organelle division > mitochondrion and peroxisome division > PEX11-repression factor (FHA3)
Trifolium pratense, MapMan bin assignment (PLAZA 5.0)

Identifier: 13.6.2.6
Parent bin: Cell cycle organisation > organelle division > mitochondrion and peroxisome division

Genes assigned to this bin (1):
- TPR.G14924
